MapMan bin: RNA biosynthesis (part 1 of 2)
Species: Oryza sativa Kitaake
Database: MapMan bin assignment (PLAZA 5.0)
Identifier: 15
Child terms with annotated genes: RNA biosynthesis > DNA-dependent RNA polymerase (Pol) complexes (38); RNA biosynthesis > RNA polymerase I-dependent transcription (9); RNA biosynthesis > RNA polymerase II-dependent transcription (177); RNA biosynthesis > RNA polymerase III-dependent transcription (28); RNA biosynthesis > transcriptional regulation (1868); RNA biosynthesis > organelle machinery (73)

RNA biosynthesis > DNA-dependent RNA polymerase (Pol) complexes (38):
OsKitaake01g193900, OsKitaake01g369400, OsKitaake01g484300, OsKitaake02g013000, OsKitaake02g042300, OsKitaake02g315200, OsKitaake03g002500, OsKitaake03g210400, OsKitaake03g242500, OsKitaake03g271300, OsKitaake03g412600, OsKitaake04g177200, OsKitaake04g180700, OsKitaake04g231400, OsKitaake04g281100, OsKitaake05g038400, OsKitaake05g039000, OsKitaake05g043700, OsKitaake05g078700, OsKitaake05g154100, OsKitaake06g213000, OsKitaake06g267100, OsKitaake07g003000, OsKitaake07g048300, OsKitaake07g133300,
OsKitaake07g229300, OsKitaake08g036200, OsKitaake08g036600, OsKitaake08g048200, OsKitaake09g005800, OsKitaake09g193100, OsKitaake10g145000, OsKitaake11g027700, OsKitaake11g061800, OsKitaake12g031400, OsKitaake12g056600, OsKitaake12g063700, OsKitaake12g176200

RNA biosynthesis > RNA polymerase I-dependent transcription (9):
OsKitaake05g127600, OsKitaake01g110500, OsKitaake06g260500, OsKitaake08g156100, OsKitaake03g350600, OsKitaake03g074600, OsKitaake11g196900, OsKitaake05g069800, OsKitaake06g127200

RNA biosynthesis > RNA polymerase II-dependent transcription (177):
OsKitaake09g151200, OsKitaake01g128700, OsKitaake12g226300, OsKitaake12g189100, OsKitaake05g006900, OsKitaake09g044700, OsKitaake09g041800, OsKitaake05g099300, OsKitaake10g143400, OsKitaake04g062700, OsKitaake07g248300, OsKitaake12g186200, OsKitaake04g285000, OsKitaake07g069200, OsKitaake01g180300, OsKitaake02g024401, OsKitaake03g314400, OsKitaake10g120600, OsKitaake04g204100, OsKitaake07g071800, OsKitaake03g330900, OsKitaake01g032400, OsKitaake01g012300, OsKitaake07g080500, OsKitaake03g213000,
OsKitaake05g022500, OsKitaake11g022300, OsKitaake08g037500, OsKitaake08g196800, OsKitaake01g478700, OsKitaake12g082500, OsKitaake08g121800, OsKitaake12g210800, OsKitaake06g025400, OsKitaake05g025200, OsKitaake12g189400, OsKitaake02g262600, OsKitaake05g179900, OsKitaake08g127400, OsKitaake07g006700, OsKitaake03g188000, OsKitaake09g172700, OsKitaake02g319300, OsKitaake03g268300, OsKitaake06g232000, OsKitaake07g067500, OsKitaake03g135200, OsKitaake11g038400, OsKitaake05g197700, OsKitaake06g074700,
OsKitaake03g059200, OsKitaake11g245400, OsKitaake05g161600, OsKitaake09g108800, OsKitaake03g277400, OsKitaake07g250200, OsKitaake10g043900, OsKitaake01g342100, OsKitaake08g188400, OsKitaake11g158900, OsKitaake09g034666, OsKitaake05g042000, OsKitaake01g271000, OsKitaake06g227900, OsKitaake03g389500, OsKitaake01g488600, OsKitaake03g348800, OsKitaake06g080700, OsKitaake06g050900, OsKitaake07g080200, OsKitaake01g287000, OsKitaake07g226900, OsKitaake11g113500, OsKitaake03g113300, OsKitaake03g340100,
OsKitaake10g086200, OsKitaake11g022400, OsKitaake10g096600, OsKitaake07g234900, OsKitaake01g405300, OsKitaake07g190600, OsKitaake01g116700, OsKitaake02g206300, OsKitaake05g147900, OsKitaake01g260900, OsKitaake04g011600, OsKitaake04g175100, OsKitaake10g183600, OsKitaake09g116800, OsKitaake10g194200, OsKitaake01g022200, OsKitaake04g311200, OsKitaake12g188700, OsKitaake05g109700, OsKitaake10g181900, OsKitaake07g028300, OsKitaake03g280200, OsKitaake02g270900, OsKitaake10g147400, OsKitaake06g203300,
OsKitaake01g406600, OsKitaake12g100300, OsKitaake04g106100, OsKitaake12g082600, OsKitaake05g148400, OsKitaake10g082500, OsKitaake03g220700, OsKitaake02g069700, OsKitaake04g296100, OsKitaake09g153600, OsKitaake07g200000, OsKitaake06g294500, OsKitaake07g252700, OsKitaake01g156900, OsKitaake05g065900, OsKitaake05g149600, OsKitaake12g132400, OsKitaake03g344200, OsKitaake03g170800, OsKitaake07g259700, OsKitaake12g032300, OsKitaake05g127000, OsKitaake09g181400, OsKitaake02g021200, OsKitaake08g023100,
OsKitaake02g080300, OsKitaake02g298500, OsKitaake03g250200, OsKitaake03g096800, OsKitaake10g207900, OsKitaake09g095800, OsKitaake03g415200, OsKitaake02g048900, OsKitaake01g183900, OsKitaake08g138100, OsKitaake07g107500, OsKitaake02g083900, OsKitaake10g107300, OsKitaake01g444000, OsKitaake03g228000, OsKitaake03g078200, OsKitaake04g292700, OsKitaake08g174700, OsKitaake09g155700, OsKitaake12g162900, OsKitaake11g131300, OsKitaake01g051900, OsKitaake07g043400, OsKitaake07g275800, OsKitaake01g279700,
OsKitaake08g119600, OsKitaake05g125400, OsKitaake05g197200, OsKitaake05g032800, OsKitaake06g193400, OsKitaake09g177300, OsKitaake05g006100, OsKitaake05g006300, OsKitaake06g234200, OsKitaake04g192700, OsKitaake02g322500, OsKitaake02g349400, OsKitaake07g139300, OsKitaake01g486100, OsKitaake08g117000, OsKitaake01g250800, OsKitaake05g127300, OsKitaake12g130400, OsKitaake03g154900, OsKitaake06g206200, OsKitaake08g253600, OsKitaake02g073100, OsKitaake05g222100, OsKitaake01g450000, OsKitaake03g064600,
OsKitaake01g398500, OsKitaake11g222100

RNA biosynthesis > RNA polymerase III-dependent transcription (28):
- OsKitaake02g012300
- OsKitaake04g204600
- OsKitaake02g142500
- OsKitaakeM050604
- OsKitaake02g258500
- OsKitaake05g016300
- OsKitaake01g193200
- OsKitaake02g142600
- OsKitaake07g226400
- OsKitaake01g428900
- OsKitaake05g269000
- OsKitaake11g099200
- OsKitaake02g204500
- OsKitaake10g107300
- OsKitaake04g109800
- OsKitaake08g095200
- OsKitaake06g206800
- OsKitaake03g277400
- OsKitaake01g279000
- OsKitaake02g142400
- OsKitaakeM050704
- OsKitaake04g297000
- OsKitaake05g107100
- OsKitaake03g408200
- OsKitaake02g142650
- OsKitaake05g268900
- OsKitaake05g004800
- OsKitaake12g189100

RNA biosynthesis > transcriptional regulation (1868):
OsKitaake01g003300, OsKitaake01g003700, OsKitaake01g004300, OsKitaake01g006600, OsKitaake01g019600, OsKitaake01g020600, OsKitaake01g021400, OsKitaake01g022300, OsKitaake01g027800, OsKitaake01g027900, OsKitaake01g028800, OsKitaake01g039100, OsKitaake01g041500, OsKitaake01g041600, OsKitaake01g042200, OsKitaake01g045400, OsKitaake01g048600, OsKitaake01g048700, OsKitaake01g048900, OsKitaake01g052208, OsKitaake01g054500, OsKitaake01g054608, OsKitaake01g054700, OsKitaake01g058900, OsKitaake01g059300,
OsKitaake01g059900, OsKitaake01g062300, OsKitaake01g062400, OsKitaake01g063500, OsKitaake01g063800, OsKitaake01g065800, OsKitaake01g066116, OsKitaake01g066500, OsKitaake01g067000, OsKitaake01g067900, OsKitaake01g068400, OsKitaake01g068500, OsKitaake01g068700, OsKitaake01g071100, OsKitaake01g071400, OsKitaake01g072000, OsKitaake01g072400, OsKitaake01g072800, OsKitaake01g073200, OsKitaake01g078800, OsKitaake01g079300, OsKitaake01g079800, OsKitaake01g080000, OsKitaake01g080200, OsKitaake01g082800,
OsKitaake01g087300, OsKitaake01g089100, OsKitaake01g090800, OsKitaake01g092000, OsKitaake01g092300, OsKitaake01g094500, OsKitaake01g095800, OsKitaake01g096300, OsKitaake01g096500, OsKitaake01g098100, OsKitaake01g099608, OsKitaake01g099900, OsKitaake01g100600, OsKitaake01g102400, OsKitaake01g104300, OsKitaake01g105000, OsKitaake01g107100, OsKitaake01g109500, OsKitaake01g110000, OsKitaake01g111700, OsKitaake01g113600, OsKitaake01g116900, OsKitaake01g123066, OsKitaake01g123100, OsKitaake01g123700,
OsKitaake01g125400, OsKitaake01g127500, OsKitaake01g130300, OsKitaake01g130700, OsKitaake01g131500, OsKitaake01g131700, OsKitaake01g132100, OsKitaake01g133500, OsKitaake01g133700, OsKitaake01g134700, OsKitaake01g134900, OsKitaake01g136300, OsKitaake01g138700, OsKitaake01g140000, OsKitaake01g140300, OsKitaake01g146800, OsKitaake01g157300, OsKitaake01g157600, OsKitaake01g157700, OsKitaake01g157800, OsKitaake01g158500, OsKitaake01g159900, OsKitaake01g184000, OsKitaake01g185200, OsKitaake01g187600,
OsKitaake01g188200, OsKitaake01g188400, OsKitaake01g188500, OsKitaake01g189200, OsKitaake01g191500, OsKitaake01g199800, OsKitaake01g201000, OsKitaake01g205900, OsKitaake01g212151, OsKitaake01g212500, OsKitaake01g214800, OsKitaake01g214900, OsKitaake01g215500, OsKitaake01g215700, OsKitaake01g216001, OsKitaake01g216900, OsKitaake01g217600, OsKitaake01g222500, OsKitaake01g223700, OsKitaake01g227800, OsKitaake01g234100, OsKitaake01g237150, OsKitaake01g237600, OsKitaake01g237700, OsKitaake01g242900,
OsKitaake01g243300, OsKitaake01g245100, OsKitaake01g245400, OsKitaake01g248500, OsKitaake01g248700, OsKitaake01g248800, OsKitaake01g249200, OsKitaake01g249400, OsKitaake01g251400, OsKitaake01g254300, OsKitaake01g254400, OsKitaake01g254700, OsKitaake01g255900, OsKitaake01g258500, OsKitaake01g259300, OsKitaake01g259800, OsKitaake01g261200, OsKitaake01g266700, OsKitaake01g267200, OsKitaake01g267900, OsKitaake01g269700, OsKitaake01g269800, OsKitaake01g271200, OsKitaake01g272300, OsKitaake01g272700,
OsKitaake01g274400, OsKitaake01g274600, OsKitaake01g276000, OsKitaake01g276300, OsKitaake01g276600, OsKitaake01g277600, OsKitaake01g282200, OsKitaake01g288000, OsKitaake01g290100, OsKitaake01g294000, OsKitaake01g295800, OsKitaake01g296000, OsKitaake01g297200, OsKitaake01g298100, OsKitaake01g300900, OsKitaake01g301800, OsKitaake01g304500, OsKitaake01g307500, OsKitaake01g310100, OsKitaake01g313300, OsKitaake01g314400, OsKitaake01g314700, OsKitaake01g315200, OsKitaake01g322400, OsKitaake01g323500,
OsKitaake01g325100, OsKitaake01g325300, OsKitaake01g325600, OsKitaake01g327400, OsKitaake01g327800, OsKitaake01g328400, OsKitaake01g330000, OsKitaake01g331800, OsKitaake01g332500, OsKitaake01g333400, OsKitaake01g333700, OsKitaake01g335200, OsKitaake01g338100, OsKitaake01g341900, OsKitaake01g343400, OsKitaake01g348400, OsKitaake01g351600, OsKitaake01g352000, OsKitaake01g353500, OsKitaake01g363300, OsKitaake01g366800, OsKitaake01g371000, OsKitaake01g373100, OsKitaake01g373200, OsKitaake01g374200,
OsKitaake01g374300, OsKitaake01g376700, OsKitaake01g378500, OsKitaake01g380200, OsKitaake01g380300, OsKitaake01g380700, OsKitaake01g380800, OsKitaake01g381100, OsKitaake01g382800, OsKitaake01g384300, OsKitaake01g385000, OsKitaake01g388000, OsKitaake01g390200, OsKitaake01g390500, OsKitaake01g393200, OsKitaake01g393400, OsKitaake01g394500, OsKitaake01g395200, OsKitaake01g395600, OsKitaake01g396000, OsKitaake01g399500, OsKitaake01g400233, OsKitaake01g400300, OsKitaake01g401100, OsKitaake01g402701,
OsKitaake01g403200, OsKitaake01g403800, OsKitaake01g404500, OsKitaake01g406900, OsKitaake01g407100, OsKitaake01g407300, OsKitaake01g409100, OsKitaake01g409600, OsKitaake01g409900, OsKitaake01g410000, OsKitaake01g411100, OsKitaake01g412000, OsKitaake01g412400, OsKitaake01g412900, OsKitaake01g415700, OsKitaake01g418000, OsKitaake01g420100, OsKitaake01g422600, OsKitaake01g424400, OsKitaake01g425100, OsKitaake01g426600, OsKitaake01g426800, OsKitaake01g428000, OsKitaake01g428800, OsKitaake01g429100,
OsKitaake01g436200, OsKitaake01g436600, OsKitaake01g438200, OsKitaake01g439000, OsKitaake01g439900, OsKitaake01g443500, OsKitaake01g443900, OsKitaake01g445200, OsKitaake01g445600, OsKitaake01g446500, OsKitaake01g448000, OsKitaake01g451900, OsKitaake01g452100, OsKitaake01g452600, OsKitaake01g453400, OsKitaake01g454500, OsKitaake01g456200, OsKitaake01g456600, OsKitaake01g461300, OsKitaake01g461900, OsKitaake01g462000, OsKitaake01g462100, OsKitaake01g470500, OsKitaake01g471500, OsKitaake01g472000,
OsKitaake01g475000, OsKitaake01g475600, OsKitaake01g476000, OsKitaake01g487800, OsKitaake01g490500, OsKitaake01g492500, OsKitaake01g492700, OsKitaake01g493700, OsKitaake01g494100, OsKitaake02g000900, OsKitaake02g003600, OsKitaake02g003900, OsKitaake02g007300, OsKitaake02g011400, OsKitaake02g012700, OsKitaake02g016300, OsKitaake02g020600, OsKitaake02g023400, OsKitaake02g024500, OsKitaake02g026900, OsKitaake02g029700, OsKitaake02g031900, OsKitaake02g032300, OsKitaake02g033800, OsKitaake02g038400,
OsKitaake02g038500, OsKitaake02g038900, OsKitaake02g040100, OsKitaake02g048800, OsKitaake02g051400, OsKitaake02g051700, OsKitaake02g052100, OsKitaake02g054200, OsKitaake02g056100, OsKitaake02g056300, OsKitaake02g057100, OsKitaake02g058300, OsKitaake02g058400, OsKitaake02g059100, OsKitaake02g060600, OsKitaake02g062000, OsKitaake02g062600, OsKitaake02g063800, OsKitaake02g064300, OsKitaake02g064400, OsKitaake02g064800, OsKitaake02g065200, OsKitaake02g068700, OsKitaake02g070100, OsKitaake02g071500,
OsKitaake02g072700, OsKitaake02g073600, OsKitaake02g074200, OsKitaake02g076200, OsKitaake02g079800, OsKitaake02g080800, OsKitaake02g088300, OsKitaake02g092700, OsKitaake02g093100, OsKitaake02g096300, OsKitaake02g099100, OsKitaake02g099300, OsKitaake02g099600, OsKitaake02g100300, OsKitaake02g106700, OsKitaake02g108901, OsKitaake02g110000, OsKitaake02g110100, OsKitaake02g112600, OsKitaake02g115700, OsKitaake02g116600, OsKitaake02g117700, OsKitaake02g120050, OsKitaake02g121700, OsKitaake02g122800,
OsKitaake02g126200, OsKitaake02g126800, OsKitaake02g141900, OsKitaake02g147300, OsKitaake02g150700, OsKitaake02g156600, OsKitaake02g162100, OsKitaake02g176800, OsKitaake02g177900, OsKitaake02g178350, OsKitaake02g183500, OsKitaake02g187200, OsKitaake02g187700, OsKitaake02g189300, OsKitaake02g192300, OsKitaake02g197600, OsKitaake02g198400, OsKitaake02g199800, OsKitaake02g201800, OsKitaake02g202100, OsKitaake02g202200, OsKitaake02g204000, OsKitaake02g204200, OsKitaake02g205500, OsKitaake02g206500,
OsKitaake02g208000, OsKitaake02g209300, OsKitaake02g212400, OsKitaake02g212500, OsKitaake02g213200, OsKitaake02g216800, OsKitaake02g217900, OsKitaake02g220500, OsKitaake02g220600, OsKitaake02g220700, OsKitaake02g230100, OsKitaake02g230400, OsKitaake02g236200, OsKitaake02g237600, OsKitaake02g239700, OsKitaake02g241300, OsKitaake02g241500, OsKitaake02g243100, OsKitaake02g246000, OsKitaake02g249500, OsKitaake02g252800, OsKitaake02g253500, OsKitaake02g255300, OsKitaake02g260500, OsKitaake02g262400,
OsKitaake02g264400, OsKitaake02g264500, OsKitaake02g264700, OsKitaake02g265500, OsKitaake02g265700, OsKitaake02g267100, OsKitaake02g267200, OsKitaake02g267900, OsKitaake02g268100, OsKitaake02g269600, OsKitaake02g271300, OsKitaake02g272800, OsKitaake02g273900, OsKitaake02g274000, OsKitaake02g275400, OsKitaake02g275500, OsKitaake02g276300, OsKitaake02g276600, OsKitaake02g277300, OsKitaake02g277400, OsKitaake02g282700, OsKitaake02g282900, OsKitaake02g283100, OsKitaake02g284200, OsKitaake02g284600,
OsKitaake02g285600, OsKitaake02g286100, OsKitaake02g286700, OsKitaake02g287100, OsKitaake02g287600, OsKitaake02g288200, OsKitaake02g288300, OsKitaake02g288800, OsKitaake02g290101, OsKitaake02g293800, OsKitaake02g294000, OsKitaake02g295500, OsKitaake02g296500, OsKitaake02g297700, OsKitaake02g298900, OsKitaake02g299601, OsKitaake02g300400, OsKitaake02g302700, OsKitaake02g302900, OsKitaake02g303200, OsKitaake02g303400, OsKitaake02g303800, OsKitaake02g305900, OsKitaake02g308300, OsKitaake02g308800,
OsKitaake02g315600, OsKitaake02g317000, OsKitaake02g317200, OsKitaake02g317300, OsKitaake02g317600, OsKitaake02g318400, OsKitaake02g320000, OsKitaake02g321300, OsKitaake02g321800, OsKitaake02g322400, OsKitaake02g327800, OsKitaake02g331400, OsKitaake02g332600, OsKitaake02g332800, OsKitaake02g333000, OsKitaake02g336800, OsKitaake02g338000, OsKitaake02g340500, OsKitaake02g341900, OsKitaake02g345500, OsKitaake02g348300, OsKitaake02g351800, OsKitaake02g352233, OsKitaake02g353600, OsKitaake02g354000,
OsKitaake02g358100, OsKitaake02g360500, OsKitaake02g363100, OsKitaake02g364300, OsKitaake02g366600, OsKitaake02g367200, OsKitaake02g367800, OsKitaake02g369600, OsKitaake02g373900, OsKitaake02g374800, OsKitaake02g378100, OsKitaake02g380400, OsKitaake02g381000, OsKitaake02g386600, OsKitaake02g387000, OsKitaake02g387300, OsKitaake02g388300, OsKitaake02g389700, OsKitaake02g390100, OsKitaake02g393700, OsKitaake03g008700, OsKitaake03g009000, OsKitaake03g012000, OsKitaake03g015400, OsKitaake03g017500,
OsKitaake03g018400, OsKitaake03g019200, OsKitaake03g019800, OsKitaake03g020200, OsKitaake03g020500, OsKitaake03g022500, OsKitaake03g023000, OsKitaake03g023100, OsKitaake03g025400, OsKitaake03g026000, OsKitaake03g026600, OsKitaake03g028000, OsKitaake03g029600, OsKitaake03g034500, OsKitaake03g036700, OsKitaake03g037100, OsKitaake03g039700, OsKitaake03g039800, OsKitaake03g040500, OsKitaake03g046300, OsKitaake03g048200, OsKitaake03g050400, OsKitaake03g051200, OsKitaake03g055000, OsKitaake03g055800,
OsKitaake03g056200, OsKitaake03g056500, OsKitaake03g058300, OsKitaake03g058800, OsKitaake03g059300, OsKitaake03g063000, OsKitaake03g063100, OsKitaake03g063400, OsKitaake03g065900, OsKitaake03g067300, OsKitaake03g068800, OsKitaake03g069000, OsKitaake03g069500, OsKitaake03g070000, OsKitaake03g070600, OsKitaake03g071700, OsKitaake03g075100, OsKitaake03g075200, OsKitaake03g075800, OsKitaake03g080500, OsKitaake03g088200, OsKitaake03g088900, OsKitaake03g089000, OsKitaake03g089500, OsKitaake03g093100,
OsKitaake03g094900, OsKitaake03g095200, OsKitaake03g095700, OsKitaake03g096200, OsKitaake03g098300, OsKitaake03g099200, OsKitaake03g099700, OsKitaake03g100000, OsKitaake03g102600, OsKitaake03g103300, OsKitaake03g104700, OsKitaake03g104800, OsKitaake03g106000, OsKitaake03g110000, OsKitaake03g112900, OsKitaake03g113900, OsKitaake03g114300, OsKitaake03g114900, OsKitaake03g115300, OsKitaake03g115600, OsKitaake03g118300, OsKitaake03g119800, OsKitaake03g120900, OsKitaake03g122300, OsKitaake03g125000,
OsKitaake03g126300, OsKitaake03g128700, OsKitaake03g131300, OsKitaake03g131500, OsKitaake03g137400, OsKitaake03g142200, OsKitaake03g143600, OsKitaake03g149000, OsKitaake03g151000, OsKitaake03g154600, OsKitaake03g154700, OsKitaake03g155100, OsKitaake03g156300, OsKitaake03g157700, OsKitaake03g159800, OsKitaake03g160500, OsKitaake03g162000, OsKitaake03g162900, OsKitaake03g163000, OsKitaake03g163900, OsKitaake03g164100, OsKitaake03g164800, OsKitaake03g164900, OsKitaake03g165400, OsKitaake03g169100,
OsKitaake03g169800, OsKitaake03g170400, OsKitaake03g172550, OsKitaake03g177500, OsKitaake03g177800, OsKitaake03g180100, OsKitaake03g183800, OsKitaake03g188300, OsKitaake03g189400, OsKitaake03g192100, OsKitaake03g193200, OsKitaake03g196700, OsKitaake03g197100, OsKitaake03g197400, OsKitaake03g201500, OsKitaake03g201600, OsKitaake03g203700, OsKitaake03g203866, OsKitaake03g210300, OsKitaake03g213100, OsKitaake03g213600, OsKitaake03g214200, OsKitaake03g215400, OsKitaake03g221900, OsKitaake03g225400,
OsKitaake03g226900, OsKitaake03g227000, OsKitaake03g238500, OsKitaake03g240700, OsKitaake03g243401, OsKitaake03g243500, OsKitaake03g245000, OsKitaake03g248000, OsKitaake03g252900, OsKitaake03g254100, OsKitaake03g254400, OsKitaake03g255500, OsKitaake03g256100, OsKitaake03g257600, OsKitaake03g257900, OsKitaake03g258100, OsKitaake03g258700, OsKitaake03g260000, OsKitaake03g260100, OsKitaake03g261000, OsKitaake03g261300, OsKitaake03g263500, OsKitaake03g266400, OsKitaake03g266900, OsKitaake03g267900,
OsKitaake03g271800, OsKitaake03g272900, OsKitaake03g276600, OsKitaake03g277600, OsKitaake03g279300, OsKitaake03g284900, OsKitaake03g285200, OsKitaake03g286066, OsKitaake03g286300, OsKitaake03g286900, OsKitaake03g287400, OsKitaake03g291200, OsKitaake03g291300, OsKitaake03g293400, OsKitaake03g297300, OsKitaake03g301500, OsKitaake03g307700, OsKitaake03g308700, OsKitaake03g309700, OsKitaake03g311400, OsKitaake03g315200, OsKitaake03g316500, OsKitaake03g316600, OsKitaake03g318400, OsKitaake03g319800,
OsKitaake03g321700, OsKitaake03g322800, OsKitaake03g323000, OsKitaake03g324200, OsKitaake03g324700, OsKitaake03g325100, OsKitaake03g326800, OsKitaake03g327700, OsKitaake03g328800, OsKitaake03g332700, OsKitaake03g332800, OsKitaake03g334900, OsKitaake03g341700, OsKitaake03g341800, OsKitaake03g345200, OsKitaake03g346100, OsKitaake03g346500, OsKitaake03g349400, OsKitaake03g349500, OsKitaake03g349800, OsKitaake03g350000, OsKitaake03g351200, OsKitaake03g354500, OsKitaake03g354700, OsKitaake03g355000,
OsKitaake03g355100, OsKitaake03g355200, OsKitaake03g355900, OsKitaake03g358900, OsKitaake03g359400, OsKitaake03g363200, OsKitaake03g365600, OsKitaake03g366000, OsKitaake03g369400, OsKitaake03g373700, OsKitaake03g374700, OsKitaake03g375200, OsKitaake03g375900, OsKitaake03g379400, OsKitaake03g385000, OsKitaake03g386700, OsKitaake03g387400, OsKitaake03g389000, OsKitaake03g389400, OsKitaake03g392300, OsKitaake03g393200, OsKitaake03g393300, OsKitaake03g394100, OsKitaake03g399300, OsKitaake03g399900,
OsKitaake03g401700, OsKitaake03g402400, OsKitaake03g403300, OsKitaake03g404200, OsKitaake03g407100, OsKitaake03g410700, OsKitaake03g412000, OsKitaake03g417700, OsKitaake03g419600, OsKitaake03g420100, OsKitaake03g420600, OsKitaake03g423500, OsKitaake03g423800, OsKitaake04g002000, OsKitaake04g005900, OsKitaake04g006800, OsKitaake04g016775, OsKitaake04g022500, OsKitaake04g024300, OsKitaake04g025300, OsKitaake04g026200, OsKitaake04g031200, OsKitaake04g031800, OsKitaake04g033500, OsKitaake04g036800,
OsKitaake04g047100, OsKitaake04g056300, OsKitaake04g064300, OsKitaake04g067250, OsKitaake04g068400, OsKitaake04g068500, OsKitaake04g069900, OsKitaake04g073500, OsKitaake04g073600, OsKitaake04g073700, OsKitaake04g087300, OsKitaake04g088600, OsKitaake04g099601, OsKitaake04g102700, OsKitaake04g105300, OsKitaake04g105500, OsKitaake04g106000, OsKitaake04g106800, OsKitaake04g111800, OsKitaake04g112800, OsKitaake04g117200, OsKitaake04g118100, OsKitaake04g118200, OsKitaake04g122200, OsKitaake04g122900,
OsKitaake04g127150, OsKitaake04g130900, OsKitaake04g131000, OsKitaake04g133100, OsKitaake04g134900, OsKitaake04g137100, OsKitaake04g140600, OsKitaake04g141300, OsKitaake04g141800, OsKitaake04g142100, OsKitaake04g142300, OsKitaake04g142800, OsKitaake04g143100, OsKitaake04g144300, OsKitaake04g146600, OsKitaake04g152900, OsKitaake04g155700, OsKitaake04g155800, OsKitaake04g156000, OsKitaake04g158600, OsKitaake04g163000, OsKitaake04g163300, OsKitaake04g163800, OsKitaake04g168600, OsKitaake04g176100,
OsKitaake04g178500, OsKitaake04g181200, OsKitaake04g181300, OsKitaake04g182700, OsKitaake04g182900, OsKitaake04g184400, OsKitaake04g189400, OsKitaake04g192200, OsKitaake04g192300, OsKitaake04g193400, OsKitaake04g196500, OsKitaake04g197000, OsKitaake04g198500, OsKitaake04g202100, OsKitaake04g203900, OsKitaake04g206500, OsKitaake04g206600, OsKitaake04g206800, OsKitaake04g208900, OsKitaake04g209000, OsKitaake04g210400, OsKitaake04g210600, OsKitaake04g211200, OsKitaake04g211500, OsKitaake04g213300,
OsKitaake04g213500, OsKitaake04g214700, OsKitaake04g214800, OsKitaake04g214900, OsKitaake04g215700, OsKitaake04g215900, OsKitaake04g216100, OsKitaake04g216200, OsKitaake04g216300, OsKitaake04g217300, OsKitaake04g218000, OsKitaake04g218100, OsKitaake04g219600, OsKitaake04g221400, OsKitaake04g221550, OsKitaake04g221700, OsKitaake04g226700, OsKitaake04g227800, OsKitaake04g228200, OsKitaake04g228500, OsKitaake04g229100, OsKitaake04g229400, OsKitaake04g229800, OsKitaake04g231100, OsKitaake04g232700
